Menaquinone biosynthesis in Duodenibacillus massiliensis

Genome GCF_928721995.1 (Betaproteobacteria); 5 of 12 orthologous groups present.

- MenH, 2-succinyl-6-hydroxy-2,4-cyclohexadiene-1-carboxylate synthase (COG0596; EC 4.2.99.20): NXF97_RS06275 (WP_074008610.1, 309 aa), NXF97_RS06785 (WP_274955526.1, 302 aa)
  5-enolpyruvoyl-6-hydroxy-2-succinyl-cyclohex-3-ene-1-carboxylate = (1R,6R)-6-hydroxy-2-succinyl-cyclohexa-2,4-diene-1-carboxylate + pyruvate
- MenE/FadK, O-succinylbenzoic acid-CoA ligase (COG0318; EC 6.2.1.26): NXF97_RS00665 (WP_274956071.1, 358 aa)
  2-succinylbenzoate + ATP + CoA = 2-succinylbenzoyl-CoA + AMP + diphosphate
- MenB, 1,4-dihydroxy-2-naphthoyl-CoA synthase (COG0447; EC 4.1.3.36): NXF97_RS00660 (WP_022373522.1, 272 aa)
  2-succinylbenzoyl-CoA + H(+) = 1,4-dihydroxy-2-naphthoyl-CoA + H2O
- FadM, 1,4-dihydroxy-2-naphthoyl-CoA hydrolase (COG0824; EC 3.1.2.28): NXF97_RS08015 (WP_274955670.1, 148 aa), NXF97_RS10010 (WP_274955879.1, 164 aa)
  1,4-dihydroxy-2-naphthoyl-CoA + H2O = 1,4-dihydroxy-2-naphthoate + CoA + H(+)
- MenA, 1,4-dihydroxy-2-naphthoate polyprenyltransferase (COG1575; EC 2.5.1.74): NXF97_RS06630 (WP_274955511.1, 308 aa)
  an all-trans-polyprenyl diphosphate + 1,4-dihydroxy-2-naphthoate + H(+) = a 2-demethylmenaquinol + CO2 + diphosphate
Not found in this genome: MenF (COG1169), MenD (COG1165), MenC (COG1441), MqnA (COG1427), Add (COG1816), MtnN (COG0775), MqnD (COG2107)
